A KEGG organism pathway
Organism: Dolosigranulum pigrum (Prokaryotes > Bacteria > Bacilli > Dolosigranulum)
The steps and any description are KEGG's general ones. This genome's genes are matched to them by orthology.

[Reaction sequence 1]
1) Acetyl-CoA <=> Acetyl phosphate. Acetyl-CoA + Orthophosphate <=> CoA + Acetyl phosphate (R00230, EC 2.3.1.8). Catalysed by phosphate acetyltransferase: pta (FNV33_08395).
2) Acetyl phosphate <=> Acetate. ATP + Acetate <=> ADP + Acetyl phosphate (R00315, EC 2.7.2.1). Catalysed by acetate kinase: FNV33_07290.

[Further reactions]
  Acetyl-CoA => Malonyl-CoA. ATP + Acetyl-CoA + HCO3- <=> ADP + Orthophosphate + Malonyl-CoA (R00742, EC 6.4.1.2). Catalysed by acetyl-CoA carboxylase, biotin carboxylase subunit: accC (FNV33_01155); acetyl-CoA carboxylase carboxyl transferase subunit alpha: FNV33_01165; acetyl-CoA carboxylase carboxyl transferase subunit beta: FNV33_01160; acetyl-CoA carboxylase biotin carboxyl carrier protein: accB (FNV33_01145).
  Fumarate <=> (S)-Malate. (S)-Malate <=> Fumarate + H2O (R01082, EC 4.2.1.2). Catalysed by fumarate hydratase, class II: FNV33_00555.
  Acetoacetyl-CoA => Acetyl-CoA. 2 Acetyl-CoA <=> CoA + Acetoacetyl-CoA (R00238, EC 2.3.1.9). Catalysed by acetyl-CoA C-acetyltransferase: FNV33_07785.
  Pyruvate => Oxaloacetate. ATP + Pyruvate + HCO3- <=> ADP + Orthophosphate + Oxaloacetate (R00344, EC 6.4.1.1). Catalysed by pyruvate carboxylase: FNV33_02575.
  Formate + Tetrahydrofolate => 10-Formyltetrahydrofolate. Tetrahydrofolate + Formate + ATP <=> ADP + Orthophosphate + 10-Formyltetrahydrofolate (R00943, EC 6.3.4.3). Catalysed by formate--tetrahydrofolate ligase: FNV33_00525.
  10-Formyltetrahydrofolate => 5,10-Methenyltetrahydrofolate. 5,10-Methenyltetrahydrofolate + H2O <=> 10-Formyltetrahydrofolate + H+ (R01655, EC 3.5.4.9). Catalysed by methylenetetrahydrofolate dehydrogenase (NADP+) / methenyltetrahydrofolate cyclohydrolase: FNV33_00530; methenyltetrahydrofolate cyclohydrolase: FNV33_00540.
  5,10-Methenyltetrahydrofolate => 5,10-Methylenetetrahydrofolate. 5,10-Methylenetetrahydrofolate + NADP+ <=> 5,10-Methenyltetrahydrofolate + NADPH (R01220, EC 1.5.1.5). Catalysed by methylenetetrahydrofolate dehydrogenase (NADP+) / methenyltetrahydrofolate cyclohydrolase: FNV33_00530.
  5,10-Methylenetetrahydrofolate => 5-Methyltetrahydrofolate. 5-Methyltetrahydrofolate + NAD+ <=> 5,10-Methylenetetrahydrofolate + NADH + H+ (R07168, EC 1.5.1.54). Catalysed by methylenetetrahydrofolate reductase (NADH): metF (FNV33_02515).

The pathway described above: Carbon fixation pathways in prokaryotes - Dolosigranulum pigrum
KEGG pathway dpm00720
Class: Metabolism > Energy metabolism

[Modules complete in this genome]
  Phosphate acetyltransferase-acetate kinase pathway, acetyl-CoA => acetate (M00579)
